# Ascorbate and aldarate metabolism - Curtobacterium sp. BH-2-1-1
KEGG pathway cub00053
Organism: Curtobacterium sp. BH-2-1-1 (Prokaryotes > Bacteria > Actinomycetota > Curtobacterium)
Projected from a reference pathway through KEGG orthologs, so not all of it need apply to this organism.
Class: Metabolism > Carbohydrate metabolism

Reactions:
* UDP-glucose => UDP-glucuronate. UDP-glucose + H2O + 2 NAD+ <=> UDP-glucuronate + 2 NADH + 2 H+ (R00286, EC 1.1.1.22). Catalysed by UDPglucose 6-dehydrogenase: BJK06_14435, BJK06_16450.
* D-Glucuronate <=> L-Gulonate. L-Gulonate + NADP+ <=> D-Glucuronate + NADPH + H+ (R01481, EC 1.1.1.2). Catalysed by alcohol dehydrogenase (NADP+): BJK06_12275.
* L-Gulonate <=> L-Gulono-1,4-lactone. L-Gulono-1,4-lactone + H2O <=> L-Gulonate (R02933, EC 3.1.1.17). Catalysed by gluconolactonase: BJK06_06810.
* Ascorbate => L-Ascorbate 6-phosphate. Protein N(pi)-phospho-L-histidine + Ascorbate <=> Protein histidine + L-Ascorbate 6-phosphate (R07671, EC 2.7.1.194). Catalysed by ascorbate PTS system EIIA or EIIAB component: BJK06_14360; ascorbate PTS system EIIB component: BJK06_14365.
* L-Ribulose 5-phosphate <=> D-Xylulose 5-phosphate (R05850, EC 5.1.3.4). Catalysed by L-ribulose-5-phosphate 4-epimerase: BJK06_12720.
* L-Galactose => L-Galactono-1,4-lactone. L-Galactose + NAD+ <=> L-Galactono-1,4-lactone + NADH + H+ (R07675, EC 1.1.1.122). Catalysed by D-threo-aldose 1-dehydrogenase: BJK06_10495.
